Pyrimidine synthesis in Dorea longicatena ERR1204063
Subsystem of AGORA2 Dorea longicatena ERR1204063, a genome-scale metabolic model of Dorea longicatena ERR1204063, version 2.01. It holds 12 reactions and 19 genes.

1. Carbamoyl-Phosphate Synthase (Glutamine-Hydrolysing) (CBPS), EC 6.3.5.5
   2 ATP + L-glutamine + H2O + Bicarbonate => 2 ADP + Carbamoyl phosphate + L-glutamate + 2 H+ + phosphate  (cytosol)
   Genes: ERR1204063.contigs.RAST.CDS.1433 and ERR1204063.contigs.RAST.CDS.1434

2. aspartate carbamoyltransferase (ASPCT), EC 2.1.3.2
   L-aspartate + Carbamoyl phosphate => N-Carbamoyl-L-aspartate + H+ + phosphate  (cytosol)
   Genes: ERR1204063.contigs.RAST.CDS.1371 or ERR1204063.contigs.RAST.CDS.1372

3. Dihydroorotase (DHORTS), EC 3.5.2.3
   (S)-dihydroorotate + H2O <=> N-Carbamoyl-L-aspartate + H+  (cytosol)
   Genes: ERR1204063.contigs.RAST.CDS.1238

4. CTP Synthase (Glutamine) (CTPS2), EC 6.3.4.2
   ATP + L-glutamine + H2O + UTP => ADP + CTP + L-glutamate + 2 H+ + phosphate  (cytosol)
   Genes: ERR1204063.contigs.RAST.CDS.2148

5. dihydoorotic acid dehydrogenase (quinone8) (DHORD2), EC 1.3.5.2
   (S)-dihydroorotate + Ubiquinone-8 => Orotate + Ubiquinol-8  (cytosol)
   Genes: ERR1204063.contigs.RAST.CDS.491 and ERR1204063.contigs.RAST.CDS.492

6. Orotidine-5-phosphate pyrophosphate phosphoribosyltransferase (OROTPT), EC 2.4.2.10
   Orotate + 5-Phospho-alpha-D-ribose 1-diphosphate => Orotidine 5-phosphate + Diphosphate  (cytosol)
   Genes: ERR1204063.contigs.RAST.CDS.495

7. Orotidine-5-Phosphate Decarboxylase (OMPDC), EC 4.1.1.23
   H+ + Orotidine 5-phosphate => CO2 + UMP  (cytosol)
   Genes: ERR1204063.contigs.RAST.CDS.490

8. dihydroorotic acid (menaquinone-8) (DHORD5), EC 1.3.5.2
   (S)-dihydroorotate + Menaquinone 8 => Menaquinol 8 + Orotate  (cytosol)
   Genes: ERR1204063.contigs.RAST.CDS.491 and ERR1204063.contigs.RAST.CDS.492

9. Uridine Kinase (ATP:Uridine) (URIK1), EC 2.7.1.213, 2.7.1.48
   ATP + Uridine => ADP + H+ + UMP  (cytosol)
   Genes: ERR1204063.contigs.RAST.CDS.1402

10. uridine kinase (GTP:Uridine) (URIK2), EC 2.7.1.48
   GTP + Uridine => GDP + H+ + UMP  (cytosol)
   Genes: ERR1204063.contigs.RAST.CDS.1402

11. uridine kinase (ITP:Uridine) (URIK3), EC 2.7.1.48
   ITP(3-) + Uridine => H+ + IDP(3-) + UMP  (cytosol)
   Genes: ERR1204063.contigs.RAST.CDS.1402

12. yUMP synthetase (YUMPS), EC 4.2.1.70
   alpha-D-Ribose 5-phosphate + uracil <=> H2O + Pseudouridine 5-phosphate  (cytosol)
   Genes: (ERR1204063.contigs.RAST.CDS.2357 and (ERR1204063.contigs.RAST.CDS.1855 or ERR1204063.contigs.RAST.CDS.2484 or ERR1204063.contigs.RAST.CDS.1869)) or unknown genes and (ERR1204063.contigs.RAST.CDS.200 or ERR1204063.contigs.RAST.CDS.2312) and ERR1204063.contigs.RAST.CDS.2307 and ERR1204063.contigs.RAST.CDS.2254)